A KEGG organism pathway
Organism: Ctenopharyngodon idella (grass carp) (Eukaryotes > Animals > Fishes > Cypriniformes)
The steps and any description are KEGG's general ones. This genome's genes are matched to them by orthology.

Interactions and regulation (reference wiring, genes placed by orthology)
* vamp1b/vamp3 activates the complex of snap23.1/127498196 [SNAP23] + stx1a group (stx1a, stx3b, stx1b, stx2a, stx3a, stx2b, stx4).
* vamp4 activates the complex of snap23.1/127498196 [SNAP23] + stx1a group.
* vamp4 activates the complex of stx16 + stx6 + vti1b.
* ykt6 activates the complex of vti1b + stx8 + stx7l.
* sec22bb/sec22ba activates the complex of bnip1b + use1 + stx18.

Genes
* stx1a (127495121): syntaxin 1A [K04560]
* stx3b (127494347): syntaxin 3b isoform X1 [K08486]
* stx1b (127501462): syntaxin-1B [K08486]
* stx2a (127503283): syntaxin 2a isoform X1 [K08486]
* stx3a (127517371): syntaxin-3 [K08486]
* stx2b (127517941): syntaxin-2 isoform X1 [K08486]
* stx7l (127502557): syntaxin-7 [K08488]
* stx16 (127514194): syntaxin 16 [K08489]
* stx17 (127497594): syntaxin 17 [K08491]
* stx18 (127494212): syntaxin 18 [K08492]
* vti1b (127524599): vesicle transport through interaction with t-SNAREs homolog 1B [K08493]
* gosr1 (127495525): Golgi SNAP receptor complex member 1 [K08495]
* gosr2 (127509025): Golgi SNAP receptor complex member 2 [K08496]
* bnip1b (127503592): protein transport protein SEC20 [K08497]
* stx6 (127520843): syntaxin 6 [K08498]
* stx8 (127514179): syntaxin 8 [K08501]
* use1 (127521179): unconventional SNARE in the endoplasmic reticulum protein 1 [K08507]
* snap23.1 (127498195): synaptosome associated protein 23.1 isoform X1 [K08508]
* 127498196: synaptosomal-associated protein 23-like isoform X1 [K08508]
* snap29 (127517893): synaptosomal-associated protein 29 [K08509]
* vamp1b (127497740): vesicle-associated membrane protein 1 [K08510]
* vamp8 (127513030): vesicle-associated membrane protein 8 [K08512]
* si:ch73-234b20.5 (127521678): vesicle-associated membrane protein 8 [K08512]
* vamp4 (127502697): vesicle-associated membrane protein 4 [K08513]
* vamp5 (127513377): vesicle-associated membrane protein 5 [K08514]
* vamp7 (127494466): vesicle-associated membrane protein 7 isoform X1 [K08515]
* ykt6 (127521263): synaptobrevin homolog YKT6 [K08516]
* sec22bb (127517052): vesicle-trafficking protein SEC22b-B [K08517]
* sec22ba (127523336): vesicle-trafficking protein SEC22b-A [K08517]
* stx4 (127523417): syntaxin-4 [K13502]
* vamp3 (127522647): vesicle-associated membrane protein 3 [K13505]

The pathway described above: SNARE interactions in vesicular transport - Ctenopharyngodon idella (grass carp)
KEGG pathway cide04130
Class: Genetic Information Processing > Folding, sorting and degradation
